# Sulfoquinovose metabolism - Nocardiopsis dassonvillei
KEGG pathway nda00566
Organism: Nocardiopsis dassonvillei (Prokaryotes > Bacteria > Actinomycetota > Nocardiopsis)
Derived from the reference map by orthology, which does not show that the pathway is active here.

## Reactions
  6-Sulfo-beta-D-quinovose <=> 6-Deoxy-6-sulfo-D-fructose (R10765, EC 5.3.1.31). Catalysed by sulfoquinovose isomerase: Ndas_4598.
  (2R)-3-Sulfolactate <=> 3-Sulfopyruvate. (2R)-3-Sulfolactate + NAD+ <=> 3-Sulfopyruvate + NADH + H+ (R07136, EC 1.1.1.37). Catalysed by malate dehydrogenase: Ndas_0774.
